Glycolysis / Gluconeogenesis in Idiomarina planktonica CGMCC 1 12458
Subsystem of EMBL GEMs Idiomarina planktonica CGMCC 1 12458, a genome-scale metabolic model of Idiomarina planktonica CGMCC 1 12458. It holds 15 reactions and 17 genes.
The model file names no subsystems; reactions are grouped by the subsystem or pathway that their identifiers have in BiGG, VMH, KEGG or MetaCyc, so a group may be only a fragment of its pathway.

1. Alcohol dehydrogenase (ethanol, NADP) (ALCD2y), EC 1.1.1.1, 1.1.1.184, 1.1.1.2
   Ethanol + NADP+ ⇌ Acetaldehyde + H+ + NADPH  (cytosol)
   Genes: WP_086435248.1

2. Enolase (ENO), EC 4.2.1.11
   D-Glycerate 2-phosphate ⇌ H2O + Phosphoenolpyruvate  (cytosol)
   Genes: WP_086434187.1

3. Pyruvate kinase (PYK), EC 2.7.1.40
   ADP + H+ + Phosphoenolpyruvate → ATP + Pyruvate  (cytosol)
   Genes: WP_086434435.1

4. Pyruvate dehydrogenase (PDH), EC 2.3.1.12
   CoA + NAD+ + Pyruvate → Acetyl-CoA + CO2 + NADH  (cytosol)
   Genes: WP_086433662.1 and WP_086433663.1 and WP_086433664.1

5. Phosphoenolpyruvate synthase (PPS), EC 2.7.9.2
   ATP + H2O + Pyruvate → AMP + 2 H+ + Phosphoenolpyruvate + Phosphate  (cytosol)
   Genes: WP_086434861.1

6. Glucose 6 phosphate isomerase (G6PI3), EC 5.3.1.9
   Beta D glucose 6 phosphate ⇌ D-Fructose 6-phosphate  (cytosol)
   Genes: WP_086433790.1

7. Phosphofructokinase (PFK), EC 2.7.1.11
   ATP + D-Fructose 6-phosphate → ADP + D-Fructose 1,6-bisphosphate + H+  (cytosol)
   Genes: WP_086435470.1

8. Fructose-bisphosphate aldolase (FBA), EC 4.1.2.13
   D-Fructose 1,6-bisphosphate ⇌ Dihydroxyacetone phosphate + Glyceraldehyde 3-phosphate  (cytosol)
   Genes: WP_086435253.1

9. Triose-phosphate isomerase (TPI), EC 5.3.1.1
   Dihydroxyacetone phosphate ⇌ Glyceraldehyde 3-phosphate  (cytosol)
   Genes: WP_086434030.1

10. Glyceraldehyde-3-phosphate dehydrogenase (GAPD), EC 1.2.1.59
   Glyceraldehyde 3-phosphate + NAD+ + Phosphate ⇌ 3-Phospho-D-glyceroyl phosphate + H+ + NADH  (cytosol)
   Genes: WP_086434434.1 or WP_086435330.1

11. Glyceraldehyde-3-phosphate dehydrogenase (NAD(P)+) (phosphorylating) (GAPDi_nadp), EC 1.2.1.59
   3-Phospho-D-glyceroyl phosphate + H+ + NADPH → Glyceraldehyde 3-phosphate + NADP+ + Phosphate  (cytosol)
   Genes: WP_086435330.1

12. Phosphoglycerate kinase (PGK), EC 2.7.2.3
   3-Phospho-D-glycerate + ATP ⇌ 3-Phospho-D-glyceroyl phosphate + ADP  (cytosol)
   Genes: WP_086434030.1 or WP_086435252.1

13. Fructose-bisphosphatase (FBP), EC 3.1.3.11
   D-Fructose 1,6-bisphosphate + H2O → D-Fructose 6-phosphate + Phosphate  (cytosol)
   Genes: WP_086435207.1

14. Glucose-6-phosphate isomerase (PGI), EC 5.3.1.9
   D-Glucose 6-phosphate ⇌ D-Fructose 6-phosphate  (cytosol)
   Genes: WP_086433790.1

15. Phosphoglycerate mutase (PGM), EC 5.4.2.12
   D-Glycerate 2-phosphate ⇌ 3-Phospho-D-glycerate  (cytosol)
   Genes: WP_086433475.1 or WP_086433671.1

Genes: WP_086435248.1, WP_086434187.1, WP_086435253.1, WP_086435207.1, WP_086433790.1, WP_086434434.1, WP_086435330.1, WP_086433662.1, WP_086433663.1, WP_086433664.1, WP_086435470.1, WP_086434030.1, WP_086435252.1, WP_086433475.1, WP_086433671.1, WP_086434861.1, WP_086434435.1